Organism: Oryza sativa Indica Group

Inferred computationally, by protein orthology, from the curated rice pathway; names of forms and residue numbers follow that pathway's proteins.

Steps (the source gives no order):

1. trans-zeatin+UDP-D-glucose->trans-zeatin-9-N-glucoside+UDP
Reaction: trans-zeatin + UDP-Glc → trans-zeatin-9-N-glucoside + UDP
Location: cytosol
Where:
  UDP-Glc = UDP-alpha-D-glucose(2-)
  trans-zeatin-9-N-glucoside = 9-(alpha-D-glucosyl)-trans-zeatin

2. dihydrozeatin+UDP-D-glucose->dihydrozeatin-9-N-glucoside+UDP
Reaction: dihydrozeatin + UDP-Glc → dihydrozeatin-9-N-glucoside + UDP
Location: cytosol
Where:
  dihydrozeatin-9-N-glucoside = 9-(alpha-D-glucosyl)dihydrozeatin

3. isopentenyladenine+UDP-D-glucose->isopentenyladenine-9-N-glucoside+UDP
Reaction: isopentenyladenine + UDP-Glc → isopentenyladenine-9-N-glucoside + UDP
Location: cytosol
Enzyme or catalyst: UDP glucosyltransferase, hexosyltransferase activity (EC 2.4.1)
Where:
  isopentenyladenine = N(6)-dimethylallyladenine
  isopentenyladenine-9-N-glucoside = 9-(alpha-D-glucosyl)-N(6)-isopentenyladenine
  UDP glucosyltransferase = any of BGIOSGA025441, BGIOSGA013849, BGIOSGA025439, BGIOSGA002877, BGIOSGA002875, BGIOSGA002876

4. benzyladenine+UDP-D-glucose->benzyladenine-9-N-glucoside+UDP
Reaction: benzyladenine + UDP-Glc → benzyladenine-9-N-glucoside + UDP
Location: cytosol
Where:
  benzyladenine = N-benzyladenine
  benzyladenine-9-N-glucoside = N-benzyl-9-(alpha-D-glucosyl)adenine

5. kinetin+UDP-D-glucose->kinetin-9-N-glucoside+UDP
Reaction: kinetin + UDP-Glc → kinetin-9-N-glucoside + UDP
Location: cytosol
Where:
  kinetin-9-N-glucoside = 9-(alpha-D-glucosyl)kinetin

6. cis-zeatin+UDP-D-glucose->cis-zeatin-9-N-glucoside+UDP
Reaction: cis-zeatin + UDP-Glc → cis-zeatin-9-N-glucoside + UDP
Location: cytosol
Where:
  cis-zeatin-9-N-glucoside = 9-(alpha-D-glucosyl)-cis-zeatin

Participating genes (6): BGIOSGA002875, BGIOSGA002876, BGIOSGA002877, BGIOSGA013849, BGIOSGA025439, BGIOSGA025441

Pathway: Cytokinins 9-N-glucoside biosynthesis
Plant Reactome R-OSI-1119375; GO: cytokinin biosynthetic process (GO:0009691)

Parent pathway: Hormone signaling, transport, and metabolism